EMBL GEMs Mycetocola reblochoni REB411: Transport, Outer Membrane
Organism: Mycetocola reblochoni REB411
6 reactions and 1 gene.
The model file names no subsystems; reactions are grouped by the subsystem or pathway that their identifiers have in BiGG, VMH, KEGG or MetaCyc, so a group may be only a fragment of its pathway.

reaction | equation | compartment | EC | gene rule | PMID
Fe-enterobactin transport via ton system (extracellular) | Fe-enterobactin [extracellular space] + H+ [periplasm] → H+ [cytosol] + Fe-enterobactin [periplasm] | several | - | - | -
Hexadecenoate transport via facilitated irreversible diffusion (extracellular to periplasm) | Hexadecenoate (n-C16:1) [extracellular space] → Hexadecenoate (n-C16:1) [periplasm] | several | - | - | -
4-hydroxyphenylacetate transport via diffusion (extracellular to periplasm) | 4-Hydroxyphenylacetate [extracellular space] ⇌ 4-Hydroxyphenylacetate [periplasm] | several | - | WP_087137776.1 | -
Protoheme transport irreversible out via diffusion (periplasm to extracellular) | Protoheme [periplasm] → Protoheme [extracellular space] | several | - | - | -
Salmochelin S4 Fe III transport via ton system extracellular | H+ [periplasm] + Salmochelin-S4-Fe-III [extracellular space] → H+ [cytosol] + Salmochelin-S4-Fe-III [periplasm] | several | - | - | -
Tetradecenoate transport via facilitated irreversible diffusion (extracellular to periplasm) | Tetradecenoate (n-C14:1) [extracellular space] → Tetradecenoate (n-C14:1) [periplasm] | several | - | - | -